Organism: Oryza sativa ssp. japonica
Source: MapMan bin assignment (PLAZA 5.0)

Genes assigned to this bin (7):
- LOC4328233 (protein STRUBBELIG-RECEPTOR FAMILY 1)
- LOC4343918 (folate synthesis bifunctional protein, mitochondrial)
- LOC4331852 (protein STRUBBELIG-RECEPTOR FAMILY 7)
- LOC4328602 (protein STRUBBELIG-RECEPTOR FAMILY 8)
- LOC4347845 (protein STRUBBELIG-RECEPTOR FAMILY 5)
- LOC4348521 (protein STRUBBELIG-RECEPTOR FAMILY 7)
- LOC4328571 (protein STRUBBELIG-RECEPTOR FAMILY 8)

MapMan bin: Protein modification > phosphorylation > TKL protein kinase superfamily > protein kinase (LRR-V)
Identifier: 18.4.1.5
Parent bin: Protein modification > phosphorylation > TKL protein kinase superfamily
